AGORA2 Prevotella nigrescens F0103: Propanoate metabolism
Organism: Prevotella nigrescens F0103
10 reactions and 15 genes.
Reactions are grouped by the subsystem they have in other AGORA2 strains.

1. Acetoacetyl Coenzyme A:Acetate Coa-Transferase, EC 6.2.1.16
   Acetoacetate + ATP + CoA -> Acetoacetyl-CoA + AMP + Diphosphate  (cytoplasm)
   Genes: (HMPREF0662_RS02870 or HMPREF0662_RS02045 or HMPREF0662_RS03460) and unknown gene

2. ATP:branched-chain-fatty-acid 1-phosphotransferase
   ATP + H+ + Isobutyrate, 2-Methylpropanoate <-> 2-Methylpropanoyl phosphate + ADP  (cytoplasm)
   Genes: WP_036875115.1

3. 2-Methylisocitrate Dehydratase, EC 4.2.1.99
   (Z)-but-2-ene-1,2,3-tricarboxylate + H2O <-> (2S,3R)-3-hydroxybutane-1,2,3-tricarboxylate  (cytoplasm)
   Genes: HMPREF0662_RS03620

4. 3-Oxopropanoate:NADP+ oxidoreductase (decarboxylating, CoA-acetylating)
   CoA + 3-oxopropanoate + NADP+ <-> H+ + Malonyl-CoA + NADPH  (cytoplasm)
   Genes: HMPREF0662_RS08630 or WP_004363983.1

5. Malonyl CoA pyruvate carboxytransferase
   Malonyl-CoA + Pyruvate <-> Acetyl-CoA + Oxaloacetate  (cytoplasm)
   Genes: WP_004367665.1 or HMPREF0662_RS07775

6. S 2 Methyl 3 oxopropanoyl CoA pyruvate carboxyltransferase
   (S)-methylmalonyl-CoA(5-) + Pyruvate <-> Oxaloacetate + Propanoyl-CoA  (cytoplasm)
   Genes: HMPREF0662_RS07775 or WP_004367665.1

7. Propanoyl-CoA:acetyl-CoA C-acyltransferase
   choloyl-CoA(4-) + Propanoyl-CoA <-> 3alpha,7alpha,12alpha-trihydroxy-24-oxo-5beta-cholestan-26-oyl-CoA(4-) + CoA  (cytoplasm)
   Genes: HMPREF0662_RS12260

8. Phosphate acetyltransferase, EC 2.3.1.8
   phosphate + Propanoyl-CoA -> CoA + Propanoyl phosphate  (cytoplasm)
   Genes: HMPREF0662_RS05040 or pta [WP_004362973.1]

9. Propionate kinase, EC 2.7.2.1
   ADP + Propanoyl phosphate <-> ATP + Propionate  (cytoplasm)
   Genes: WP_004362972.1 or HMPREF0662_RS05035

10. 2-Oxobutanoate formate lyase, EC 2.3.1.54
   2-Oxobutanoate + CoA -> Formate + Propanoyl-CoA  (cytoplasm)
   Genes: HMPREF0662_RS09195

Genes: HMPREF0662_RS02870, HMPREF0662_RS02045, HMPREF0662_RS03460, WP_036875115.1, WP_004367665.1, HMPREF0662_RS07775, HMPREF0662_RS03620, HMPREF0662_RS08630, WP_004363983.1, HMPREF0662_RS09195, WP_004362972.1, HMPREF0662_RS05035, HMPREF0662_RS12260, HMPREF0662_RS05040, pta